Pathway: Dioxin degradation - Pseudomonas sessilinigenes
KEGG pathway psep00621
Organism: Pseudomonas sessilinigenes (Prokaryotes > Bacteria > other Gammaproteobacteria > Pseudomonas)
Genes are placed on KEGG's reference pathway by orthology. The organism may not use every step.
Class: Metabolism > Xenobiotics biodegradation and metabolism

Dioxins and dioxin-like compounds, including PCDDs, PCDFs and PCBs, are persistent organic pollutants (POPs) that are resistant to environmental degradation. However, POPs can be degraded by certain microorganisms with acquisition of a novel set of enzymes, such as biphenyl degradation by Paraburkholderia xenovorans LB400 involving four novel enzymes encoded in operon-like structures. DDT, another POP, and carbazol are also known to be degraded in similar pathways.

Reactions:
* 2-Hydroxy-2,4-pentadienoate => 4-Hydroxy-2-oxopentanoate. 2-Hydroxy-2,4-pentadienoate + H2O <=> 4-Hydroxy-2-oxopentanoate (R02601, EC 4.2.1.80). Catalysed by 2-keto-4-pentenoate hydratase: C4K39_5451, C4K39_5741.
* 4-Hydroxy-2-oxopentanoate => Pyruvate + Acetaldehyde. Acetaldehyde + Pyruvate <=> 4-Hydroxy-2-oxopentanoate (R00750, EC 4.1.3.39). Catalysed by 4-hydroxy 2-oxovalerate aldolase: C4K39_5453, C4K39_5743.
* Acetaldehyde => Acetyl-CoA. Acetaldehyde + CoA + NAD+ <=> Acetyl-CoA + NADH + H+ (R00228, EC 1.2.1.10). Catalysed by acetaldehyde dehydrogenase: C4K39_5452, C4K39_5742.
* gamma-Oxalocrotonate => 2-Hydroxy-2,4-pentadienoate. gamma-Oxalocrotonate <=> 2-Hydroxy-2,4-pentadienoate + CO2 (R02602, EC 4.1.1.77). Catalysed by 2-oxo-3-hexenedioate decarboxylase: C4K39_5744.
